L-serine biosynthesis in Allobosea caraganae

Class: Amino-acid biosynthesis. Proteins placed by automatic annotation (unreviewed entries).

Sub-pathway: L-serine from 3-phospho-D-glycerate
Step 1 of 3: phosphoglycerate dehydrogenase (EC 1.1.1.95); 2-oxoglutarate reductase (EC 1.1.1.399). Genes: DWE98_22530 (A0A370L0X1), DWE98_06420 (A0A370LAL6)
  (2R)-3-phosphoglycerate + NAD(+) = 3-phosphooxypyruvate + NADH + H(+) [RHEA:12641]
  (R)-2-hydroxyglutarate + NAD(+) = 2-oxoglutarate + NADH + H(+) [RHEA:49612]
Step 2 of 3: phosphoserine transaminase (EC 2.6.1.52). Genes: DWE98_22535 (A0A370L0M2)
  O-phospho-L-serine + 2-oxoglutarate = 3-phosphooxypyruvate + L-glutamate [RHEA:14329]
Step 3 of 3: phosphoserine phosphatase (EC 3.1.3.3). Genes: serB (DWE98_00815, A0A370LB03)
  O-phospho-D-serine + H2O = D-serine + phosphate [RHEA:24873]
  O-phospho-L-serine + H2O = L-serine + phosphate [RHEA:21208]
